AGORA2 Olsenella profusa F019501: Fatty acid synthesis
Organism: Olsenella profusa F019501
116 reactions and 10 genes.
Reactions are grouped by the subsystem they have in other AGORA2 strains.

- 10-methyl-undecanoyl-ACP + H+ + Malonyl-[acyl-carrier protein] → 12-methyl-3-oxo-tridecanoyl-ACP + acyl carrier protein + CO2 in the cytoplasm. 10-methyl-undecanoyl-ACPmalonyl-[acyl-carrier-protein] C-acyltransferase (decarboxylating) (EC 2.3.1.41), encoded by g.207382.CDS.1693 and g.207382.CDS.1027.
- 12-methyl-3-oxo-tridecanoyl-ACP + H+ + NADPH ⇌ 12-methyl-3-hydroxy-tridecanoyl-ACP + NADP+ in the cytoplasm. 12-methyl-3-oxo-tridecanoyl-ACPNADP+ oxidoreductase (EC 1.1.1.100), encoded by g.207382.CDS.2212 or g.207382.CDS.627 or g.207382.CDS.112 or g.207382.CDS.1723 or g.207382.CDS.1671.
- 12-methyl-3-hydroxy-tridecanoyl-ACP → 12-methyl-trans-tridec-2-enoyl-ACP + H2O in the cytoplasm. 12-methyl-3-hydroxy-tridecanoyl-ACP hydro-lyase (EC 4.2.1.59), encoded by g.207382.CDS.1479.
- 12-methyl-tridecanoyl-ACP + H+ + Malonyl-[acyl-carrier protein] → 14-methyl-3-oxo-pentadecanoyl-ACP + acyl carrier protein + CO2 in the cytoplasm. 12-methyl-tridecanoyl-ACPmalonyl-[acyl-carrier-protein] C-acyltransferase (decarboxylating) (EC 2.3.1.41), encoded by g.207382.CDS.1693 and g.207382.CDS.1027.
- 14-methyl-3-oxo-pentadecanoyl-ACP + H+ + NADPH ⇌ 14-methyl-3-hydroxy-pentadecanoyl-ACP + NADP+ in the cytoplasm. 14-methyl-3-oxo-pentadecanoyl-ACPNADP+ oxidoreductase (EC 1.1.1.100), encoded by g.207382.CDS.1671 or g.207382.CDS.1723 or g.207382.CDS.112 or g.207382.CDS.627 or g.207382.CDS.2212.
- 14-methyl-3-hydroxy-pentadecanoyl-ACP → 14-methyl-trans-pentadec-2-enoyl-ACP + H2O in the cytoplasm. 14-methyl-3-hydroxy-pentadecanoyl-ACP hydro-lyase (EC 4.2.1.59), encoded by g.207382.CDS.1479.
- 2-methylpropionyl-ACP,isobutyryl-ACP + H+ + Malonyl-[acyl-carrier protein] → 4-methyl-3-oxo-pentanoyl-ACP + acyl carrier protein + CO2 in the cytoplasm. 2-methylpropionyl-ACPmalonyl-[acyl-carrier-protein] C-acyltransferase (decarboxylating) (EC 2.3.1.41), encoded by g.207382.CDS.1027 and g.207382.CDS.1693.
- 4-methyl-3-oxo-pentanoyl-ACP + H+ + NADPH ⇌ 4-methyl-3-hydroxy-pentanoyl-ACP + NADP+ in the cytoplasm. 4-methyl-3-oxo-pentanoyl-ACPNADP+ oxidoreductase (EC 1.1.1.100), encoded by g.207382.CDS.2212 or g.207382.CDS.1671 or g.207382.CDS.1723 or g.207382.CDS.627 or g.207382.CDS.112.
- 4-methyl-3-hydroxy-pentanoyl-ACP → 4-methyl-trans-pent-2-enoyl-ACP + H2O in the cytoplasm. 4-methyl-3-hydroxy-pentanoyl-ACP hydro-lyase (EC 4.2.1.59), encoded by g.207382.CDS.1479.
- 3-methylbutanoyl-ACP,isovaleryl-ACP + H+ + Malonyl-[acyl-carrier protein] → 5-methyl-3-oxo-hexanoyl-ACP + acyl carrier protein + CO2 in the cytoplasm. 3-methylbutanoyl-ACPmalonyl-[acyl-carrier-protein] C-acyltransferase (decarboxylating) (EC 2.3.1.41), encoded by g.207382.CDS.1693 and g.207382.CDS.1027.
- 5-methyl-3-oxo-hexanoyl-ACP + H+ + NADPH ⇌ 5-methyl-3-hydroxy-hexanoyl-ACP + NADP+ in the cytoplasm. 5-methyl-3-oxo-hexanoyl-ACPNADP+ oxidoreductase (EC 1.1.1.100), encoded by g.207382.CDS.1671 or g.207382.CDS.1723 or g.207382.CDS.627 or g.207382.CDS.112 or g.207382.CDS.2212.
- 5-methyl-3-hydroxy-hexanoyl-ACP → 5-methyl-trans-hex-2-enoyl-ACP + H2O in the cytoplasm. 5-methyl-3-hydroxy-hexanoyl-ACP hydro-lyase (EC 4.2.1.59), encoded by g.207382.CDS.1479.
- 5-methyl-trans-hex-2-enoyl-ACP + H+ + NADPH → 5-methyl-hexanoyl-ACP + NADP+ in the cytoplasm. 5mthex2eACP[c][e]:nad[c]P+ oxidoreductase (A-specific) (EC 1.3.1.10), no gene assigned.
- 5-methyl-hexanoyl-ACP + H+ + Malonyl-[acyl-carrier protein] → 7-methyl-3-oxo-octanoyl-ACP + acyl carrier protein + CO2 in the cytoplasm. 5-methyl-hexanoyl-ACPmalonyl-[acyl-carrier-protein] C-acyltransferase (decarboxylating) (EC 2.3.1.41), encoded by g.207382.CDS.1027 and g.207382.CDS.1693.
- 7-methyl-3-oxo-octanoyl-ACP + H+ + NADPH ⇌ 7-methyl-3-hydroxy-octanoyl-ACP + NADP+ in the cytoplasm. 7-methyl-3-oxo-octanoyl-ACPNADP+ oxidoreductase (EC 1.1.1.100), encoded by g.207382.CDS.2212 or g.207382.CDS.112 or g.207382.CDS.627 or g.207382.CDS.1671 or g.207382.CDS.1723.
- 7-methyl-3-hydroxy-octanoyl-ACP → 7-methyl-trans-oct-2-enoyl-ACP + H2O in the cytoplasm. 7-methyl-3-hydroxy-octanoyl-ACP hydro-lyase (EC 4.2.1.59), encoded by g.207382.CDS.1479.
- 7-methyl-trans-oct-2-enoyl-ACP + H+ + NADPH → 7-methyl-octanoyl-ACP + NADP+ in the cytoplasm. 7mtoct2eACP[c][e]:nad[c]P+ oxidoreductase (A-specific) (EC 1.3.1.10), no gene assigned.
- 7-methyl-octanoyl-ACP + H+ + Malonyl-[acyl-carrier protein] → 9-methyl-3-oxo-decanoyl-ACP + acyl carrier protein + CO2 in the cytoplasm. 7-methyl-octanoyl-ACPmalonyl-[acyl-carrier-protein] C-acyltransferase (decarboxylating) (EC 2.3.1.41), encoded by g.207382.CDS.1693 and g.207382.CDS.1027.
- 9-methyl-3-oxo-decanoyl-ACP + H+ + NADPH ⇌ 9-methyl-3-hydroxy-decanoyl-ACP + NADP+ in the cytoplasm. 9-methyl-3-oxo-decanoyl-ACPNADP+ oxidoreductase (EC 1.1.1.100), encoded by g.207382.CDS.1671 or g.207382.CDS.1723 or g.207382.CDS.112 or g.207382.CDS.627 or g.207382.CDS.2212.
- 9-methyl-3-hydroxy-decanoyl-ACP → 9-methyl-trans-dec-2-enoyl-ACP + H2O in the cytoplasm. 9-methyl-3-hydroxy-decanoyl-ACP hydro-lyase (EC 4.2.1.59), encoded by g.207382.CDS.1479.
- 9-methyl-trans-dec-2-enoyl-ACP + H+ + NADPH → 9-methyl-decanoyl-ACP + NADP+ in the cytoplasm. 9mtdec2eACP[c][e]:nad[c]P+ oxidoreductase (A-specific (EC 1.3.1.10), no gene assigned.
- 9-methyl-decanoyl-ACP + H+ + Malonyl-[acyl-carrier protein] → 11-methyl-3-oxo-dodecanoyl-ACP + acyl carrier protein + CO2 in the cytoplasm. 9-methyl-decanoyl-ACPmalonyl-[acyl-carrier-protein] C-acyltransferase (decarboxylating) (EC 2.3.1.41), encoded by g.207382.CDS.1027 and g.207382.CDS.1693.
- 11-methyl-3-oxo-dodecanoyl-ACP + H+ + NADPH ⇌ 11-methyl-3-hydroxy-dodecanoyl-ACP + NADP+ in the cytoplasm. 11-methyl-3-oxo-dodecanoyl-ACPNADP+ oxidoreductase (EC 1.1.1.100), encoded by g.207382.CDS.1671 or g.207382.CDS.1723 or g.207382.CDS.627 or g.207382.CDS.112 or g.207382.CDS.2212.
- 11-methyl-3-hydroxy-dodecanoyl-ACP → 11-methyl-trans-dodec-2-enoyl-ACP + H2O in the cytoplasm. 11-methyl-3-hydroxy-dodecanoyl-ACP hydro-lyase (EC 4.2.1.59), encoded by g.207382.CDS.1479.
- 11-methyl-trans-dodec-2-enoyl-ACP + H+ + NADPH → 11-methyl-dodecanoyl-ACP + NADP+ in the cytoplasm. 11mtddec2eACP[c][e]:nad[c]P+ oxidoreductase (A-specific) (EC 1.3.1.10), no gene assigned.
- 11-methyl-dodecanoyl-ACP + H+ + Malonyl-[acyl-carrier protein] → 13-methyl-3-oxo-tetra-decanoyl-ACP + acyl carrier protein + CO2 in the cytoplasm. 11-methyl-dodecanoyl-ACPmalonyl-[acyl-carrier-protein] C-acyltransferase (decarboxylating) (EC 2.3.1.41), encoded by g.207382.CDS.1693 and g.207382.CDS.1027.
- 13-methyl-3-oxo-tetra-decanoyl-ACP + H+ + NADPH ⇌ 13-methyl-3-hydroxy-tetra-decanoyl-ACP + NADP+ in the cytoplasm. 13-methyl-3-oxo-tetra-decanoyl-ACPNADP+ oxidoreductase (EC 1.1.1.100), encoded by g.207382.CDS.1723 or g.207382.CDS.1671 or g.207382.CDS.112 or g.207382.CDS.627 or g.207382.CDS.2212.
- 13-methyl-3-hydroxy-tetra-decanoyl-ACP → 13-methyl-trans-tetra-dec-2-enoyl-ACP + H2O in the cytoplasm. 13-methyl-3-hydroxy-tetra-decanoyl-ACP hydro-lyase (EC 4.2.1.59), encoded by g.207382.CDS.1479.
- 13-methyl-trans-tetra-dec-2-enoyl-ACP + H+ + NADPH → 13-methyl-tetra-decanoyl-ACP + NADP+ in the cytoplasm. 13mtmrs2eACP[c][e]:nad[c]P+ oxidoreductase (A-specific) (EC 1.3.1.10), no gene assigned.
- 13-methyl-tetra-decanoyl-ACP + H+ + Malonyl-[acyl-carrier protein] → 15-methyl-3-oxo-hexa-decanoyl-ACP + acyl carrier protein + CO2 in the cytoplasm. 13-methyl-tetra-decanoyl-ACPmalonyl-[acyl-carrier-protein] C-acyltransferase (decarboxylating) (EC 2.3.1.41), encoded by g.207382.CDS.1693 and g.207382.CDS.1027.
- 15-methyl-3-oxo-hexa-decanoyl-ACP + H+ + NADPH ⇌ 15-methyl-3-hydroxy-hexa-decanoyl-ACP + NADP+ in the cytoplasm. 15-methyl-3-oxo-hexa-decanoyl-ACPNADP+ oxidoreductase (EC 1.1.1.100), encoded by g.207382.CDS.627 or g.207382.CDS.112 or g.207382.CDS.1723 or g.207382.CDS.1671 or g.207382.CDS.2212.
- 15-methyl-3-hydroxy-hexa-decanoyl-ACP → 15-methyl-trans-hexa-dec-2-enoyl-ACP + H2O in the cytoplasm. 15-methyl-3-hydroxy-hexa-decanoyl-ACP hydro-lyase (EC 4.2.1.59), encoded by g.207382.CDS.1479.
- 15-methyl-trans-hexa-dec-2-enoyl-ACP + H+ + NADPH → 15-methyl-hexa-decanoyl-ACP + NADP+ in the cytoplasm. 15mtpalm2eACP[c][e]:nad[c]P+ oxidoreductase (A-specific) (EC 1.3.1.10), no gene assigned.
- 2-methylbutanoyl-ACP,2-methylbutyryl-ACP + H+ + Malonyl-[acyl-carrier protein] → 4-methyl-3-oxo-hexanoyl-ACP + acyl carrier protein + CO2 in the cytoplasm. 4-methyl-3-oxo-hexanoyl-ACPmalonyl-[acyl-carrier-protein] C-acyltransferase (decarboxylating) (EC 2.3.1.41), encoded by g.207382.CDS.1693 and g.207382.CDS.1027.
- 4-methyl-3-oxo-hexanoyl-ACP + H+ + NADPH ⇌ 4-methyl-3-hydroxy-hexanoyl-ACP + NADP+ in the cytoplasm. 4-methyl-3-oxo-hexanoyl-ACPNADP+ oxidoreductase (EC 1.1.1.100), encoded by g.207382.CDS.2212 or g.207382.CDS.1671 or g.207382.CDS.1723 or g.207382.CDS.627 or g.207382.CDS.112.
- 4-methyl-3-hydroxy-hexanoyl-ACP → 4-methyl-trans-hex-2-enoyl-ACP + H2O in the cytoplasm. 4-methyl-3-hydroxy-hexanoyl-ACP hydro-lyase (EC 4.2.1.59), encoded by g.207382.CDS.1479.
- 4-methyl-trans-hex-2-enoyl-ACP + H+ + NADPH → 4-methyl-hexanoyl-ACP + NADP+ in the cytoplasm. 4mthex2eACP[c][e]:nad[c]P+ oxidoreductase (A-specific) (EC 1.3.1.10), no gene assigned.
- 4-methyl-hexanoyl-ACP + H+ + Malonyl-[acyl-carrier protein] → 6-methyl-3-oxo-octanoyl-ACP + acyl carrier protein + CO2 in the cytoplasm. 4-methyl-hexanoyl-ACPmalonyl-[acyl-carrier-protein] C-acyltransferase (decarboxylating) (EC 2.3.1.41), encoded by g.207382.CDS.1693 and g.207382.CDS.1027.
- 6-methyl-3-oxo-octanoyl-ACP + H+ + NADPH ⇌ 6-methyl-3-hydroxy-octanoyl-ACP + NADP+ in the cytoplasm. 6-methyl-3-oxo-octanoyl-ACPNADP+ oxidoreductase (EC 1.1.1.100), encoded by g.207382.CDS.2212 or g.207382.CDS.112 or g.207382.CDS.627 or g.207382.CDS.1723 or g.207382.CDS.1671.
- 6-methyl-3-hydroxy-octanoyl-ACP → 6-methyl-trans-oct-2-enoyl-ACP + H2O in the cytoplasm. 6-methyl-3-hydroxy-octanoyl-ACP hydro-lyase (EC 4.2.1.59), encoded by g.207382.CDS.1479.
- 6-methyl-trans-oct-2-enoyl-ACP + H+ + NADPH → 6-methyl-octanoyl-ACP + NADP+ in the cytoplasm. 6mtoct2eACP[c][e]:nad[c]P+ oxidoreductase (A-specific) (EC 1.3.1.10), no gene assigned.
- 6-methyl-octanoyl-ACP + H+ + Malonyl-[acyl-carrier protein] → 8-methyl-3-oxo-decanoyl-ACP + acyl carrier protein + CO2 in the cytoplasm. 6-methyl-octanoyl-ACPmalonyl-[acyl-carrier-protein] C-acyltransferase (decarboxylating) (EC 2.3.1.41), encoded by g.207382.CDS.1027 and g.207382.CDS.1693.
- 8-methyl-3-oxo-decanoyl-ACP + H+ + NADPH ⇌ 8-methyl-3-hydroxy-decanoyl-ACP + NADP+ in the cytoplasm. 8-methyl-3-oxo-decanoyl-ACPNADP+ oxidoreductase (EC 1.1.1.100), encoded by g.207382.CDS.1723 or g.207382.CDS.1671 or g.207382.CDS.112 or g.207382.CDS.627 or g.207382.CDS.2212.
- 8-methyl-3-hydroxy-decanoyl-ACP → 8-methyl-trans-dec-2-enoyl-ACP + H2O in the cytoplasm. 8-methyl-3-hydroxy-decanoyl-ACP hydro-lyase (EC 4.2.1.59), encoded by g.207382.CDS.1479.
- 8-methyl-trans-dec-2-enoyl-ACP + H+ + NADPH → 8-methyl-decanoyl-ACP + NADP+ in the cytoplasm. 8mtdec2eACP[c][e]:nad[c]P+ oxidoreductase (A-specific) (EC 1.3.1.10), no gene assigned.
- 8-methyl-decanoyl-ACP + H+ + Malonyl-[acyl-carrier protein] → 10-methyl-3-oxo-dodecanoyl-ACP + acyl carrier protein + CO2 in the cytoplasm. 8-methyl-decanoyl-ACPmalonyl-[acyl-carrier-protein] C-acyltransferase (decarboxylating) (EC 2.3.1.41), encoded by g.207382.CDS.1027 and g.207382.CDS.1693.
- 10-methyl-3-oxo-dodecanoyl-ACP + H+ + NADPH ⇌ 10-methyl-3-hydroxy-dodecanoyl-ACP + NADP+ in the cytoplasm. 10-methyl-3-oxo-dodecanoyl-ACPNADP+ oxidoreductase (EC 1.1.1.100), encoded by g.207382.CDS.2212 or g.207382.CDS.112 or g.207382.CDS.627 or g.207382.CDS.1723 or g.207382.CDS.1671.
- 10-methyl-3-hydroxy-dodecanoyl-ACP → 10-methyl-trans-dodec-2-enoyl-ACP + H2O in the cytoplasm. 10-methyl-3-hydroxy-dodecanoyl-ACP hydro-lyase (EC 4.2.1.59), encoded by g.207382.CDS.1479.
- 10-methyl-trans-dodec-2-enoyl-ACP + H+ + NADPH → 10-methyl-dodecanoyl-ACP + NADP+ in the cytoplasm. 10mtddec2eACP[c][e]:nad[c]P+ oxidoreductase (A-specific) (EC 1.3.1.10), no gene assigned.
- 10-methyl-dodecanoyl-ACP + H+ + Malonyl-[acyl-carrier protein] → 12-methyl-3-oxo-tetra-decanoyl-ACP + acyl carrier protein + CO2 in the cytoplasm. 10-methyl-dodecanoyl-ACPmalonyl-[acyl-carrier-protein] C-acyltransferase (decarboxylating) (EC 2.3.1.41), encoded by g.207382.CDS.1693 and g.207382.CDS.1027.
- 12-methyl-3-oxo-tetra-decanoyl-ACP + H+ + NADPH ⇌ 12-methyl-3-hydroxy-tetra-decanoyl-ACP + NADP+ in the cytoplasm. 12-methyl-3-oxo-tetra-decanoyl-ACPNADP+ oxidoreductase (EC 1.1.1.100), encoded by g.207382.CDS.1671 or g.207382.CDS.1723 or g.207382.CDS.112 or g.207382.CDS.627 or g.207382.CDS.2212.
- 12-methyl-3-hydroxy-tetra-decanoyl-ACP → 12-methyl-trans-tetra-dec-2-enoyl-ACP + H2O in the cytoplasm. 12-methyl-3-hydroxy-tetra-decanoyl-ACP hydro-lyase (EC 4.2.1.59), encoded by g.207382.CDS.1479.
- 12-methyl-trans-tetra-dec-2-enoyl-ACP + H+ + NADPH → 12-methyl-tetra-decanoyl-ACP + NADP+ in the cytoplasm. 12mtmrs2eACP[c][e]:nad[c]P+ oxidoreductase (A-specific) (EC 1.3.1.10), no gene assigned.
- 12-methyl-tetra-decanoyl-ACP + H+ + Malonyl-[acyl-carrier protein] → 14-methyl-3-oxo-hexa-decanoyl-ACP + acyl carrier protein + CO2 in the cytoplasm. 12-methyl-tetra-decanoyl-ACPmalonyl-[acyl-carrier-protein] C-acyltransferase (decarboxylating) (EC 2.3.1.41), encoded by g.207382.CDS.1693 and g.207382.CDS.1027.
- 14-methyl-3-oxo-hexa-decanoyl-ACP + H+ + NADPH ⇌ 14-methyl-3-hydroxy-hexa-decanoyl-ACP + NADP+ in the cytoplasm. 14-methyl-3-oxo-hexa-decanoyl-ACPNADP+ oxidoreductase (EC 1.1.1.100), encoded by g.207382.CDS.1671 or g.207382.CDS.1723 or g.207382.CDS.627 or g.207382.CDS.112 or g.207382.CDS.2212.
- 14-methyl-3-hydroxy-hexa-decanoyl-ACP → 14-methyl-trans-hexa-dec-2-enoyl-ACP + H2O in the cytoplasm. 14-methyl-3-hydroxy-hexa-decanoyl-ACP hydro-lyase (EC 4.2.1.59), encoded by g.207382.CDS.1479.
- 14-methyl-trans-hexa-dec-2-enoyl-ACP + H+ + NADPH → 14-methyl-hexa-decanoyl-ACP + NADP+ in the cytoplasm. 14mtpalm2eACP[c][e]:nad[c]P+ oxidoreductase (A-specific) (EC 1.3.1.10), no gene assigned.
- 4-methyl-pentanoyl-ACP + H+ + Malonyl-[acyl-carrier protein] → 6-methyl-3-oxo-heptanoyl-ACP + acyl carrier protein + CO2 in the cytoplasm. 4-methyl-pentanoyl-ACPmalonyl-[acyl-carrier-protein] C-acyltransferase (decarboxylating) (EC 2.3.1.41), encoded by g.207382.CDS.1693 and g.207382.CDS.1027.
- 6-methyl-3-oxo-heptanoyl-ACP + H+ + NADPH ⇌ 6-methyl-3-hydroxy-heptanoyl-ACP + NADP+ in the cytoplasm. 6-methyl-3-oxo-heptanoyl-ACPNADP+ oxidoreductase (EC 1.1.1.100), encoded by g.207382.CDS.1671 or g.207382.CDS.1723 or g.207382.CDS.627 or g.207382.CDS.112 or g.207382.CDS.2212.
- 6-methyl-3-hydroxy-heptanoyl-ACP → 6-methyl-trans-hept-2-enoyl-ACP + H2O in the cytoplasm. 6-methyl-3-hydroxy-heptanoyl-ACP hydro-lyase (EC 4.2.1.59), encoded by g.207382.CDS.1479.
- 6-methyl-heptanoyl-ACP + H+ + Malonyl-[acyl-carrier protein] → 8-methyl-3-oxo-nonanoyl-ACP + acyl carrier protein + CO2 in the cytoplasm. 6-methyl-heptanoyl-ACPmalonyl-[acyl-carrier-protein] C-acyltransferase (decarboxylating) (EC 2.3.1.41), encoded by g.207382.CDS.1693 and g.207382.CDS.1027.
- 8-methyl-3-oxo-nonanoyl-ACP + H+ + NADPH ⇌ 8-methyl-3-hydroxy-nonanoyl-ACP + NADP+ in the cytoplasm. 8-methyl-3-oxo-nonanoyl-ACPNADP+ oxidoreductase (EC 1.1.1.100), encoded by g.207382.CDS.1723 or g.207382.CDS.1671 or g.207382.CDS.112 or g.207382.CDS.627 or g.207382.CDS.2212.
- 8-methyl-3-hydroxy-nonanoyl-ACP → 8-methyl-trans-non-2-enoyl-ACP + H2O in the cytoplasm. 8-methyl-3-hydroxy-nonanoyl-ACP hydro-lyase (EC 4.2.1.59), encoded by g.207382.CDS.1479.
- 8-methyl-nonanoyl-ACP + H+ + Malonyl-[acyl-carrier protein] → 10-methyl-3-oxo-undecanoyl-ACP + acyl carrier protein + CO2 in the cytoplasm. 8-methyl-nonanoyl-ACPmalonyl-[acyl-carrier-protein] C-acyltransferase (decarboxylating) (EC 2.3.1.41), encoded by g.207382.CDS.1027 and g.207382.CDS.1693.
- 10-methyl-3-oxo-undecanoyl-ACP + H+ + NADPH ⇌ 10-methyl-3-hydroxy-undecanoyl-ACP + NADP+ in the cytoplasm. 10-methyl-3-oxo-undecanoyl-ACPNADP+ oxidoreductase (EC 1.1.1.100), encoded by g.207382.CDS.112 or g.207382.CDS.627 or g.207382.CDS.1723 or g.207382.CDS.1671 or g.207382.CDS.2212.
- 10-methyl-3-hydroxy-undecanoyl-ACP → 10-methyl-trans-undec-2-enoyl-ACP + H2O in the cytoplasm. 10-methyl-3-hydroxy-undecanoyl-ACP hydro-lyase (EC 4.2.1.59), encoded by g.207382.CDS.1479.
- H+ + NADH + trans-3-cis-5-dodecenoyl-[acyl-carrier protein] → cis-dodec-5-enoyl-[acyl-carrier protein] (n-C12:1) + NAD+ in the cytoplasm. enoyl-[acyl-carrier-protein] reductase (NADH) (n-C12:1) (EC 1.3.1.9), no gene assigned.
- 2-Methylprop-2-enoyl-CoA + H2O → (S)-3-Hydroxyisobutyryl-CoA in the cytoplasm. 3-hydroxyacyl-CoA dehydratase (3-hydroxyisobutyryl-CoA) (EC 4.2.1.17), encoded by g.207382.CDS.105.
- 2-methylcrotonoyl-CoA(4-) + H2O ⇌ (2S,3S)-3-hydroxy-2-methylbutanoyl-CoA(4-) in the cytoplasm. 2-Methylprop-2-enoyl-CoA (2-Methylbut-2-enoyl-CoA) (EC 4.2.1.17), encoded by g.207382.CDS.105.
- (2S,3S)-3-hydroxy-2-methylbutanoyl-CoA(4-) + NAD+ ⇌ 2-methylacetoacetyl-CoA(4-) + H+ + NADH in the cytoplasm. 3-hydroxyacyl-CoA dehydrogenase (2-Methylacetoacetyl-CoA) (EC 1.1.1.35), encoded by (unknown gene and g.207382.CDS.1200) or g.207382.CDS.1200.
- Acetoacetyl-CoA + H+ + NADH ⇌ (S)-3-hydroxybutanoyl-CoA(4-) + NAD+ in the cytoplasm. 3-hydroxyacyl-CoA dehydrogenase (acetoacetyl-CoA) (EC 1.1.1.35), encoded by (unknown gene and g.207382.CDS.1200) or g.207382.CDS.1200.
- (S)-3-hydroxybutanoyl-CoA(4-) ⇌ crotonoyl-CoA(4-) + H2O in the cytoplasm. 3-hydroxyacyl-CoA dehydratase (3-hydroxybutanoyl-CoA) (EC 4.2.1.17), encoded by g.207382.CDS.105.
- 3-Oxohexanoyl-CoA + H+ + NADH ⇌ (S)-3-Hydroxyhexanoyl-CoA + NAD+ in the cytoplasm. 3-hydroxyacyl-CoA dehydrogenase (3-oxohexanoyl-CoA) (EC 1.1.1.35), encoded by (unknown gene and g.207382.CDS.1200) or g.207382.CDS.1200.
- 3-Oxooctanoyl-CoA + H+ + NADH ⇌ (S)-3-Hydroxyoctanoyl-CoA + NAD+ in the cytoplasm. 3-hydroxyacyl-CoA dehydrogenase (3-oxooctanoyl-CoA) (EC 1.1.1.35), encoded by (unknown gene and g.207382.CDS.1200) or g.207382.CDS.1200.
- (S)-3-Hydroxyoctanoyl-CoA ⇌ H2O + trans-Oct-2-enoyl-CoA in the cytoplasm. 3-hydroxyacyl-CoA dehydratase (3-hydroxyoctanoyl-CoA) (EC 4.2.1.17), encoded by g.207382.CDS.105.
- 3-Oxodecanoyl-CoA + H+ + NADH ⇌ (S)-3-Hydroxydecanoyl-CoA + NAD+ in the cytoplasm. 3-hydroxyacyl-CoA dehydrogenase (3-oxodecanoyl-CoA) (EC 1.1.1.35), encoded by (g.207382.CDS.1200 and unknown gene) or g.207382.CDS.1200.
- (S)-3-Hydroxydecanoyl-CoA ⇌ trans-Dec-2-enoyl-CoA + H2O in the cytoplasm. 3-hydroxyacyl-CoA dehydratase (3-hydroxydecanoyl-CoA) (EC 4.2.1.17), encoded by g.207382.CDS.105.
- 3-Oxododecanoyl-CoA + H+ + NADH ⇌ (S)-3-Hydroxydodecanoyl-CoA + NAD+ in the cytoplasm. 3-hydroxyacyl-CoA dehydrogenase (3-oxododecanoyl-CoA) (EC 1.1.1.35), encoded by (unknown gene and g.207382.CDS.1200) or g.207382.CDS.1200.
- (S)-3-Hydroxydodecanoyl-CoA ⇌ trans-Dodec-2-enoyl-CoA + H2O in the cytoplasm. 3-hydroxyacyl-CoA dehydratase (3-hydroxydodecanoyl-CoA) (EC 4.2.1.17), encoded by g.207382.CDS.105.
- 3-Oxotetradecanoyl-CoA + H+ + NADH ⇌ (S)-3-Hydroxytetradecanoyl-CoA + NAD+ in the cytoplasm. 3-hydroxyacyl-CoA dehydrogenase (3-oxotetradecanoyl-CoA) (EC 1.1.1.35), encoded by (g.207382.CDS.1200 and unknown gene) or g.207382.CDS.1200.
- (S)-3-Hydroxytetradecanoyl-CoA ⇌ H2O + trans-Tetradec-2-enoyl-CoA in the cytoplasm. 3-hydroxyacyl-CoA dehydratase (3-hydroxytetradecanoyl-CoA) (EC 4.2.1.17), encoded by g.207382.CDS.105.
- 3-oxopalmitoyl-CoA(4-) + H+ + NADH ⇌ (S)-3-Hydroxyhexadecanoyl-CoA + NAD+ in the cytoplasm. 3-hydroxyacyl-CoA dehydrogenase (3-oxohexadecanoyl-CoA) (EC 1.1.1.35), encoded by (unknown gene and g.207382.CDS.1200) or g.207382.CDS.1200.
- (S)-3-Hydroxyhexadecanoyl-CoA ⇌ H2O + trans-Hexadec-2-enoyl-CoA in the cytoplasm. 3-hydroxyacyl-CoA dehydratase (3-hydroxyhexadecanoyl-CoA) (EC 4.2.1.17), encoded by g.207382.CDS.105.
- (3S)-3-Hydroxyadipyl-CoA + NAD+ → H+ + NADH + 3-Oxoadipyl-CoA in the cytoplasm. 3-hydroxyadipyl-CoA dehydrogenase (NADH) (EC 1.1.1.35), encoded by (unknown gene and g.207382.CDS.1200) or g.207382.CDS.1200.
- Acetyl-ACP + H+ + Malonyl-[acyl-carrier protein] → acyl carrier protein + Acetoacetyl-ACP + CO2 in the cytoplasm. beta-ketoacyl-ACP synthase (EC 2.3.1.41), encoded by g.207382.CDS.1027 and g.207382.CDS.1693.
- Acetoacetyl-ACP + H+ + NADPH ⇌ (3R)-3-Hydroxyacyl-[acyl-carrier protein] + NADP+ in the cytoplasm. 3-oxoacyl-[acyl-carrier-protein] reductase (n-C4:0) (EC 1.1.1.100), encoded by g.207382.CDS.112 or g.207382.CDS.627 or g.207382.CDS.1723 or g.207382.CDS.1671 or g.207382.CDS.2212.
- (3R)-3-Hydroxyacyl-[acyl-carrier protein] → But-2-enoyl-[acyl-carrier protein] + H2O in the cytoplasm. 3-hydroxyacyl-[acyl-carrier-protein] dehydratase (n-C4:0) (EC 4.2.1.59), encoded by g.207382.CDS.1479.
- But-2-enoyl-[acyl-carrier protein] + H+ + NADH → Butyryl-ACP (n-C4:0ACP) + NAD+ in the cytoplasm. enoyl-[acyl-carrier-protein] reductase (NADH) (n-C4:0) (EC 1.3.1.9), no gene assigned.
- Butyryl-ACP (n-C4:0ACP) + H+ + Malonyl-[acyl-carrier protein] → 3-Oxohexanoyl-[acyl-carrier protein] + acyl carrier protein + CO2 in the cytoplasm. 3-oxoacyl-[acyl-carrier-protein] synthase (n-C6:0) (EC 2.3.1.41), encoded by g.207382.CDS.1027 and g.207382.CDS.1693.
- 3-Oxohexanoyl-[acyl-carrier protein] + H+ + NADPH ⇌ (R)-3-Hydroxyhexanoyl-[acyl-carrier protein] + NADP+ in the cytoplasm. 3-oxoacyl-[acyl-carrier-protein] reductase (n-C6:0) (EC 1.1.1.100), encoded by g.207382.CDS.1671 or g.207382.CDS.1723 or g.207382.CDS.627 or g.207382.CDS.112 or g.207382.CDS.2212.
- (R)-3-Hydroxyhexanoyl-[acyl-carrier protein] → H2O + trans-Hex-2-enoyl-[acyl-carrier protein] in the cytoplasm. 3-hydroxyacyl-[acyl-carrier-protein] dehydratase (n-C6:0) (EC 4.2.1.59), encoded by g.207382.CDS.1479.
- H+ + NADH + trans-Hex-2-enoyl-[acyl-carrier protein] → Hexanoyl-ACP (n-C6:0ACP) + NAD+ in the cytoplasm. enoyl-[acyl-carrier-protein] reductase (NADH) (n-C6:0) (EC 1.3.1.9), no gene assigned.
- H+ + Hexanoyl-ACP (n-C6:0ACP) + Malonyl-[acyl-carrier protein] → 3-Oxooctanoyl-[acyl-carrier protein] + acyl carrier protein + CO2 in the cytoplasm. 3-oxoacyl-[acyl-carrier-protein] synthase (n-C8:0) (EC 2.3.1.41), encoded by g.207382.CDS.1693 and g.207382.CDS.1027.
- 3-Oxooctanoyl-[acyl-carrier protein] + H+ + NADPH ⇌ (R)-3-Hydroxyoctanoyl-[acyl-carrier protein] + NADP+ in the cytoplasm. 3-oxoacyl-[acyl-carrier-protein] reductase (n-C8:0) (EC 1.1.1.100), encoded by g.207382.CDS.2212 or g.207382.CDS.112 or g.207382.CDS.627 or g.207382.CDS.1723 or g.207382.CDS.1671.
- (R)-3-Hydroxyoctanoyl-[acyl-carrier protein] → H2O + trans-Oct-2-enoyl-[acyl-carrier protein] in the cytoplasm. 3-hydroxyacyl-[acyl-carrier-protein] dehydratase (n-C8:0) (EC 4.2.1.59), encoded by g.207382.CDS.1479.
- H+ + NADH + trans-Oct-2-enoyl-[acyl-carrier protein] → NAD+ + Octanoyl-ACP (n-C8:0ACP) in the cytoplasm. enoyl-[acyl-carrier-protein] reductase (NADH) (n-C8:0) (EC 1.3.1.9), no gene assigned.
- H+ + Malonyl-[acyl-carrier protein] + Octanoyl-ACP (n-C8:0ACP) → 3-Oxodecanoyl-[acyl-carrier protein] + acyl carrier protein + CO2 in the cytoplasm. 3-oxoacyl-[acyl-carrier-protein] synthase (n-C10:0) (EC 2.3.1.41), encoded by g.207382.CDS.1027 and g.207382.CDS.1693.
- 3-Oxodecanoyl-[acyl-carrier protein] + H+ + NADPH ⇌ (R)-3-Hydroxydecanoyl-[acyl-carrier protein] + NADP+ in the cytoplasm. 3-oxoacyl-[acyl-carrier-protein] reductase (n-C10:0) (EC 1.1.1.100), encoded by g.207382.CDS.2212 or g.207382.CDS.1723 or g.207382.CDS.1671 or g.207382.CDS.112 or g.207382.CDS.627.
- (R)-3-Hydroxydecanoyl-[acyl-carrier protein] → H2O + trans-Dec-2-enoyl-[acyl-carrier protein] in the cytoplasm. 3-hydroxyacyl-[acyl-carrier-protein] dehydratase (n-C10:0) (EC 4.2.1.59), encoded by g.207382.CDS.1479.
- H+ + NADH + trans-Dec-2-enoyl-[acyl-carrier protein] → Decanoyl-ACP (n-C10:0ACP) + NAD+ in the cytoplasm. enoyl-[acyl-carrier-protein] reductase (NADH) (n-C10:0) (EC 1.3.1.9), no gene assigned.
- Decanoyl-ACP (n-C10:0ACP) + H+ + Malonyl-[acyl-carrier protein] → 3-Oxododecanoyl-[acyl-carrier protein] + acyl carrier protein + CO2 in the cytoplasm. 3-oxoacyl-[acyl-carrier-protein] synthase (n-C12:0) (EC 2.3.1.41), encoded by g.207382.CDS.1693 and g.207382.CDS.1027.
- 3-Oxododecanoyl-[acyl-carrier protein] + H+ + NADPH ⇌ (R)-3-Hydroxydodecanoyl-[acyl-carrier protein] + NADP+ in the cytoplasm. 3-oxoacyl-[acyl-carrier-protein] reductase (n-C12:0) (EC 1.1.1.100), encoded by g.207382.CDS.2212 or g.207382.CDS.627 or g.207382.CDS.112 or g.207382.CDS.1671 or g.207382.CDS.1723.
- (R)-3-Hydroxydodecanoyl-[acyl-carrier protein] → H2O + trans-Dodec-2-enoyl-[acyl-carrier protein] in the cytoplasm. 3-hydroxyacyl-[acyl-carrier-protein] dehydratase (n-C12:0) (EC 4.2.1.59), encoded by g.207382.CDS.1479.
- H+ + NADH + trans-Dodec-2-enoyl-[acyl-carrier protein] → Dodecanoyl-ACP (n-C12:0ACP) + NAD+ in the cytoplasm. enoyl-[acyl-carrier-protein] reductase (NADH) (n-C12:0) (EC 1.3.1.9), no gene assigned.
- Dodecanoyl-ACP (n-C12:0ACP) + H+ + Malonyl-[acyl-carrier protein] → 3-Oxotetradecanoyl-[acyl-carrier protein] + acyl carrier protein + CO2 in the cytoplasm. 3-oxoacyl-[acyl-carrier-protein] synthase (n-C14:0) (EC 2.3.1.41), encoded by g.207382.CDS.1693 and g.207382.CDS.1027.
- 3-Oxotetradecanoyl-[acyl-carrier protein] + H+ + NADPH ⇌ (R)-3-Hydroxytetradecanoyl-[acyl-carrier protein] + NADP+ in the cytoplasm. 3-oxoacyl-[acyl-carrier-protein] reductase (n-C14:0) (EC 1.1.1.100), encoded by g.207382.CDS.2212 or g.207382.CDS.1723 or g.207382.CDS.1671 or g.207382.CDS.112 or g.207382.CDS.627.
- (R)-3-Hydroxytetradecanoyl-[acyl-carrier protein] → H2O + trans-Tetradec-2-enoyl-[acyl-carrier protein] in the cytoplasm. 3-hydroxyacyl-[acyl-carrier-protein] dehydratase (n-C14:0) (EC 4.2.1.59), encoded by g.207382.CDS.1479.
- H+ + NADH + trans-Tetradec-2-enoyl-[acyl-carrier protein] → Myristoyl-ACP (n-C14:0ACP) + NAD+ in the cytoplasm. enoyl-[acyl-carrier-protein] reductase (NADH) (n-C14:0) (EC 1.3.1.9), no gene assigned.
- H+ + Malonyl-[acyl-carrier protein] + Myristoyl-ACP (n-C14:0ACP) → 3-Oxohexadecanoyl-[acyl-carrier protein] + acyl carrier protein + CO2 in the cytoplasm. 3-oxoacyl-[acyl-carrier-protein] synthase (n-C16:0) (EC 2.3.1.41), encoded by g.207382.CDS.1693 and g.207382.CDS.1027.
- 3-Oxohexadecanoyl-[acyl-carrier protein] + H+ + NADPH ⇌ R-3-hydroxypalmitoyl-[acyl-carrier protein] + NADP+ in the cytoplasm. 3-oxoacyl-[acyl-carrier-protein] reductase (n-C16:0) (EC 1.1.1.100), encoded by g.207382.CDS.2212 or g.207382.CDS.1671 or g.207382.CDS.1723 or g.207382.CDS.112 or g.207382.CDS.627.
- R-3-hydroxypalmitoyl-[acyl-carrier protein] → H2O + trans-Hexadec-2-enoyl-[acyl-carrier protein] in the cytoplasm. 3-hydroxyacyl-[acyl-carrier-protein] dehydratase (n-C16:0) (EC 4.2.1.59), encoded by g.207382.CDS.1479.
- H+ + NADH + trans-Hexadec-2-enoyl-[acyl-carrier protein] → NAD+ + Palmitoyl-ACP (n-C16:0ACP) in the cytoplasm. enoyl-[acyl-carrier-protein] reductase (NADH) (n-C16:0) (EC 1.3.1.9), no gene assigned.
- H+ + Malonyl-[acyl-carrier protein] + Palmitoyl-ACP (n-C16:0ACP) → 3-Oxooctadecanoyl-[acyl-carrier protein] + acyl carrier protein + CO2 in the cytoplasm. 3-oxoacyl-[acyl-carrier-protein] synthase (n-C18:0) (EC 2.3.1.41), encoded by g.207382.CDS.1027 and g.207382.CDS.1693.
- 3-Oxooctadecanoyl-[acyl-carrier protein] + H+ + NADPH ⇌ (R)-3-Hydroxyoctadecanoyl-[acyl-carrier protein] + NADP+ in the cytoplasm. 3-oxoacyl-[acyl-carrier-protein] reductase (n-C18:0) (EC 1.1.1.100), encoded by g.207382.CDS.2212 or g.207382.CDS.1723 or g.207382.CDS.1671 or g.207382.CDS.112 or g.207382.CDS.627.
- (R)-3-Hydroxyoctadecanoyl-[acyl-carrier protein] → H2O + trans-octadec-2-enoyl-[acyl-carrier protein] in the cytoplasm. 3-hydroxyacyl-[acyl-carrier-protein] dehydratase (n-C18:0) (EC 4.2.1.59), encoded by g.207382.CDS.1479.
- H+ + NADH + trans-octadec-2-enoyl-[acyl-carrier protein] → NAD+ + Octadecanoyl-ACP (n-C18:0ACP) in the cytoplasm. enoyl-[acyl-carrier-protein] reductase (NADH) (n-C18:0) (EC 1.3.1.9), no gene assigned.